Menaquinone biosynthesis in Corynebacterium callunae DSM 20147

Class: Quinol/quinone metabolism. Proteins placed by automatic annotation (unreviewed entries).

Sub-pathway: menaquinol from 1,4-dihydroxy-2-naphthoate
Step 1 of 2: 1,4-dihydroxy-2-naphthoate polyprenyltransferase (EC 2.5.1.74). Genes: menA (H924_01935, M1TNE0)
  an all-trans-polyprenyl diphosphate + 1,4-dihydroxy-2-naphthoate + H(+) = a 2-demethylmenaquinol + CO2 + diphosphate [RHEA:26478]
Step 2 of 2: demethylmenaquinone methyltransferase (EC 2.1.1.163). Genes: menG (H924_02010, M1TNF9)
  a 2-demethylmenaquinol + S-adenosyl-L-methionine = a menaquinol + S-adenosyl-L-homocysteine + H(+) [RHEA:42640]

Not placed at a step:
Member: o-succinylbenzoate synthase (EC 4.2.1.113). Genes: menC (H924_01985, M1TNF3)
  (1R,6R)-6-hydroxy-2-succinyl-cyclohexa-2,4-diene-1-carboxylate = 2-succinylbenzoate + H2O [RHEA:10196]
Member: 2-succinyl-5-enolpyruvyl-6-hydroxy-3-cyclohexene-1-carboxylic-acid synthase (EC 2.2.1.9). Genes: menD (H924_01990, M1US03)
  isochorismate + 2-oxoglutarate + H(+) = 5-enolpyruvoyl-6-hydroxy-2-succinyl-cyclohex-3-ene-1-carboxylate + CO2 [RHEA:25593]
Member: 1,4-dihydroxy-2-naphthoyl-CoA synthase (EC 4.1.3.36). Genes: menB (H924_01970, M1UXC0)
  2-succinylbenzoyl-CoA + H(+) = 1,4-dihydroxy-2-naphthoyl-CoA + H2O [RHEA:26562]
